Protein lipoylation via endogenous pathway in Mycolicibacterium fluoranthenivorans

Class: Protein modification. Proteins placed by automatic annotation (unreviewed entries).

Sub-pathway: protein N(6)-(lipoyl)lysine from octanoyl-[acyl-carrier-protein]
Step 1 of 2: lipoyl(octanoyl) transferase (EC 2.3.1.181). Genes: lipB (FHU31_004438, A0A7X5U322)
  octanoyl-[ACP] + L-lysyl-[protein] = N(6)-octanoyl-L-lysyl-[protein] + holo-[ACP] + H(+) [RHEA:17665]
Step 2 of 2: lipoyl synthase (EC 2.8.1.8). Genes: lipA (FHU31_004437, A0A7X5U2Y1)
  [[Fe-S] cluster scaffold protein carrying a second [4Fe-4S](2+) cluster] + N(6)-octanoyl-L-lysyl-[protein] + 2 oxidized [2Fe-2S]-[ferredoxin] + 2 S-adenosyl-L-methionine + 4 H(+) = [[Fe-S] cluster scaffold protein] + N(6)-[(R)-dihydrolipoyl]-L-lysyl-[protein] + 4 Fe(3+) + 2 hydrogen sulfide + 2 5'-deoxyadenosine + 2 L-methionine + 2 reduced [2Fe-2S]-[ferredoxin] [RHEA:16585]
